L-glutamate biosynthesis via GLT pathway in Gonapodya prolifera JEL478

Class: Amino-acid biosynthesis. Proteins placed by automatic annotation (unreviewed entries).

Sub-pathway: L-glutamate from 2-oxoglutarate and L-glutamine (NADP(+) route)
Step 1 of 1: glutamate synthase (NADPH) (EC 1.4.1.13); glutamate synthase (NADH) (EC 1.4.1.14). Genes: M427DRAFT_94312 (A0A139AVB6)
  2 L-glutamate + NADP(+) = L-glutamine + 2-oxoglutarate + NADPH + H(+) [RHEA:15501]
  2 L-glutamate + NAD(+) = L-glutamine + 2-oxoglutarate + NADH + H(+) [RHEA:13753]
